Cellulose degradation in Laetiporus sulphureus 93-53

Class: Glycan metabolism. Proteins placed by automatic annotation (unreviewed entries).

Other members. Genes: LAESUDRAFT_729223 (A0A165CTR5)
